Phosphatidylethanolamine biosynthesis in Edaphosphingomonas fennica

Class: Phospholipid metabolism. Proteins placed by automatic annotation (unreviewed entries).

Sub-pathway: phosphatidylethanolamine from CDP-diacylglycerol
Step 2 of 2: phosphatidylserine decarboxylase (EC 4.1.1.65). Genes: psd (CV103_12840, A0A2T4HW79)
  a 1,2-diacyl-sn-glycero-3-phospho-L-serine + H(+) = a 1,2-diacyl-sn-glycero-3-phosphoethanolamine + CO2 [RHEA:20828]
